Pathway: Steroid degradation - Phaeobacter inhibens DSM 17395
KEGG pathway pga00984
Organism: Phaeobacter inhibens DSM 17395 (Prokaryotes > Bacteria > Alphaproteobacteria > Phaeobacter)
Projected from a reference pathway through KEGG orthologs, so not all of it need apply to this organism.
Class: Metabolism > Xenobiotics biodegradation and metabolism

## Reactions
  3-[(3aS,4S,5R,7aS)-5-Hydroxy-7a-methyl-1-oxooctahydro-1H-inden-4-yl]-3-oxopropanoyl-CoA => Acetyl-CoA + (3aS,4S,5R,7aS)-5-Hydroxy-7a-methyl-1-oxooctahydro-1H-indene-4-carboxyl-CoA. 3-[(3aS,4S,5R,7aS)-5-Hydroxy-7a-methyl-1-oxooctahydro-1H-inden-4-yl]-3-oxopropanoyl-CoA + CoA <=> (3aS,4S,5R,7aS)-5-Hydroxy-7a-methyl-1-oxooctahydro-1H-indene-4-carboxyl-CoA + Acetyl-CoA (R13479, EC 2.3.1.16). Catalysed by acetyl-CoA acyltransferase: fadA1 (PGA1_c04120), fadA3 (PGA1_c22730).
  9-Carboxy-6-methyl-3,7-dioxononanoyl-CoA => Acetyl-CoA + 7-Carboxy-4-methyl-5-oxoheptanoyl-CoA. 9-Carboxy-6-methyl-3,7-dioxononanoyl-CoA + CoA <=> 7-Carboxy-4-methyl-5-oxoheptanoyl-CoA + Acetyl-CoA (R13483, EC 2.3.1.16). Catalysed by acetyl-CoA acyltransferase: fadA1, fadA3.
  (25R)-3-Oxocholest-4-en-26-oyl-CoA <=> (25S)-3-Oxocholest-4-en-26-oyl-CoA (R13462, EC 5.1.99.4). Catalysed by alpha-methylacyl-CoA racemase: PGA1_c29920.
  3,24-Dioxocholest-4-en-26-oyl-CoA => Propanoyl-CoA + 3-Oxochol-4-en-24-oyl-CoA. 3,24-Dioxocholest-4-en-26-oyl-CoA + CoA <=> 3-Oxochol-4-en-24-oyl-CoA + Propanoyl-CoA (R13467, EC 2.3.1.16). Catalysed by acetyl-CoA acyltransferase: fadA1, fadA3.
  3,22-Dioxochol-4-en-24-oyl-CoA => Acetyl-CoA + 3-Oxopregnene-20-carboxyl-CoA. 3,22-Dioxochol-4-en-24-oyl-CoA + CoA <=> 3-Oxopregnene-20-carboxyl-CoA + Acetyl-CoA (R13471, EC 2.3.1.16). Catalysed by acetyl-CoA acyltransferase: fadA1, fadA3.
